MapMan bin: RNA biosynthesis > organelle machinery > RNA polymerase activities > plastid-encoded RNA polymerase (PEP) complex > essential co-factor components > component PAP11/MURE
Species: Punica granatum
Database: MapMan bin assignment (PLAZA 5.0)
Identifier: 15.6.1.2.2.11
Parent bin: RNA biosynthesis > organelle machinery > RNA polymerase activities > plastid-encoded RNA polymerase (PEP) complex > essential co-factor components

Genes assigned to this bin (1):
- PGR031G2745
